Vitamin E biosynthesis

Organism: Brassica oleracea
Source: Plant Reactome R-BOL-1119287; GO: vitamin E biosynthetic process (GO:0010189)

Inferred computationally, by protein orthology, from the curated rice pathway; names of forms and residue numbers follow that pathway's proteins.

Parent pathway: Cofactor biosyntheses

Steps (the source gives no order):

(1) Conversion of HPP to HGTA
Inputs: HPP + O2
Outputs: CO2 + HGTA
Takes place in: cytosol
Catalyst: LOC106310776, 4-hydroxyphenylpyruvate dioxygenase activity (EC 1.13.11.27)
Where:
  HPP = 3-(4-hydroxyphenyl)pyruvate
  HGTA = homogentisate
Follows, from another pathway: Tyrosine aminotransferase (in tyrosine degradation I)

(2) Conversion of MPBQ to DMPBQ
Inputs: 2-methyl-6-phytyl-1,4-benzoquinone + AdoMet
Outputs: 2,3-dimethyl-6-phytyl-1,4-benzoquinone + AdoHcy
Takes place in: chloroplast stroma
Catalyst: LOC106300824 [chloroplast inner membrane], methyltransferase activity (EC 2.1.1)
Where:
  2-methyl-6-phytyl-1,4-benzoquinone = (R,R)-2-methyl-6-phytylhydroquinone
  AdoMet = S-adenosyl-L-methionine zwitterion
  2,3-dimethyl-6-phytyl-1,4-benzoquinone = (R,R)-2,3-dimethyl-6-phytylhydroquinone
  AdoHcy = S-adenosyl-L-homocysteine zwitterion

(3) Conversion of gamma-tocopherol to alpha-tocopherol
Inputs: AdoMet + gamma-tocopherol
Outputs: AdoHcy + alpha-tocopherol
Takes place in: chloroplast stroma
Where:
  alpha-tocopherol = (R,R,R)-alpha-tocopherol

(4) Conversion of delta-tocopherol to beta-tocopherol
Inputs: delta-tocopherol + AdoMet
Outputs: beta-tocopherol + AdoHcy
Takes place in: chloroplast stroma
Catalyst: Homologues of delta-tocopherol methyltransferase, tocopherol C-methyltransferase activity (EC 2.1.1.95)
Where:
  Homologues of delta-tocopherol methyltransferase = any of LOC106318945, Bo2g050970

Participating genes (4): Bo2g050970, LOC106300824, LOC106310776, LOC106318945